Pathway: RNA degradation - Acetobacter ascendens
KEGG pathway aasc03018
Organism: Acetobacter ascendens (Prokaryotes > Bacteria > Alphaproteobacteria > Acetobacter)
The steps and any description are KEGG's general ones. This genome's genes are matched to them by orthology.
Class: Genetic Information Processing > Folding, sorting and degradation

Genes:
- A4S02_02850: RNA pyrophosphohydrolase [K08311; EC 3.6.1.-]
- A4S02_08105: ribonuclease E [K08300; EC 3.1.26.12]
- A4S02_03445: phosphopyruvate hydratase [K01689; EC 4.2.1.11]
- A4S02_13670: polyribonucleotide nucleotidyltransferase [K00962; EC 2.7.7.8]
- A4S02_01210: DEAD/DEAH box helicase [K11927; EC 5.6.2.7]
- A4S02_07800: DNA helicase [K11927; EC 5.6.2.7]
- A4S02_01805: ribonuclease R [K12573; EC 3.1.13.1]
- A4S02_13500: DEAD/DEAH box helicase [K05592; EC 5.6.2.7]
- A4S02_04270: ATP-dependent DNA helicase RecQ [K03654; EC 5.6.2.4]
- A4S02_11055: transcription termination factor Rho [K03628]
- A4S02_06335: MBL fold metallo-hydrolase [K12574; EC 3.1.-.-]
- A4S02_11135: molecular chaperone DnaK [K04043]
- A4S02_07165: chaperonin GroL [K04077; EC 5.6.1.7]
- A4S02_06955: RNA chaperone Hfq [K03666]
- A4S02_02340: RNA degradosome polyphosphate kinase [K00937; EC 2.7.4.1]
- A4S02_02830: poly(A) polymerase [K00970; EC 2.7.7.19]
